A KEGG organism pathway
Organism: Methanimicrococcus stummii (Prokaryotes > Archaea > Methanobacteriota > Methanimicrococcus)
Genes are placed on KEGG's reference pathway by orthology. The organism may not use every step.

## Reactions
Ammonia => L-Glutamine. ATP + L-Glutamate + Ammonia <=> ADP + Orthophosphate + L-Glutamine (R00253, EC 6.3.1.2). Catalysed by glutamine synthetase: glnA (MmiEs2_10600).
L-Glutamate <=> Ammonia. L-Glutamate + NADP+ + H2O <=> 2-Oxoglutarate + Ammonia + NADPH + H+ (R00248, EC 1.4.1.13, 1.4.1.4). Catalysed by glutamate dehydrogenase (NADP+): gdh (MmiEs2_12310); glutamate synthase (NADPH) small chain: gltD (MmiEs2_07800).
L-Glutamine => L-Glutamate. 2 L-Glutamate + NADP+ <=> L-Glutamine + 2-Oxoglutarate + NADPH + H+ (R00114, EC 1.4.1.13). Catalysed by glutamate synthase (NADPH) small chain: gltD.
CO2 => HCO3-. HCO3- + H+ <=> CO2 + H2O (R10092, EC 4.2.1.1). Catalysed by carbonic anhydrase: csh (MmiEs2_06440).
Hydroxylamine => Ammonia. Ammonia + NAD+ + H2O <=> Hydroxylamine + NADH + H+ (R00143, EC 1.7.99.1). Catalysed by hydroxylamine reductase: hcp (MmiEs2_04510).

This pathway is Nitrogen metabolism - Methanimicrococcus stummii.
KEGG pathway mees00910
Class: Metabolism > Energy metabolism

The biological process of the nitrogen cycle is a complex interplay among different microorganisms catalyzing different reactions, where nitrogen is found in various oxidation states ranging from +5 in nitrate to -3 in ammonia. The core nitrogen cycle involves four reduction pathways and two oxidation pathways. Nitrogen fixation is the process of reducing atmospheric molecular nitrogen to ammonia, a biologically useful reduced form incorporated into amino acids and other vital compounds. The ability of fixing atmospheric nitrogen by the nitrogenase enzyme complex is present in restricted prokaryotes (diazotrophs). The other reduction pathways are assimilatory nitrate reduction and dissimilatory nitrate reduction both for conversion to ammonia, and denitrification. Denitrification is a respiration in which nitrate or nitrite is reduced as a terminal electron acceptor under low oxygen or anoxic conditions, producing gaseous nitrogen compounds (N2, NO and N2O) to the atmosphere. The two oxidation pathways are nitrification and anaerobic ammonium oxidation (anammox). Nitrification is the oxidation of ammonia (NH3) with oxygen into nitrite followed by the oxidation of nitrite into nitrate. The first step is performed by ammonia-oxidizing microorganisms (e.g., Nitrosomonas and Nitrosococcus) and the second step by nitrite-oxidizing microorganisms (e.g., Nitrobacter). Anammox is a biochemical process of oxidizing ammonium (NH4+) into dinitrogen gas (N2) using nitrite as an electron acceptor. It occurs in the anammoxosome, a membrane bound compartment inside the cytoplasm, of anammox bacteria (e.g., Planctomycetes).
